Pathway: Quorum sensing - Phocaeicola vulgatus
KEGG pathway bvu02024
Organism: Phocaeicola vulgatus (Prokaryotes > Bacteria > Bacteroidota > Phocaeicola)
The steps and any description are KEGG's general ones. This genome's genes are matched to them by orthology.
Class: Cellular Processes > Cellular community - prokaryotes

## Interactions and regulation (reference wiring, genes placed by orthology)
- BVU_0895 [luxS] is linked to R-THMF (relation type not given).

## Genes
- BVU_0895: autoinducer-2 production protein LuxS [K07173; EC 4.4.1.21]
- BVU_4088: anthranilate synthase component I [K01657; EC 4.1.3.27]
- BVU_4089: anthranilate synthase component II [K01658; EC 4.1.3.27]
- BVU_3895: glutamate decarboxylase [K01580; EC 4.1.1.15]
- BVU_3901: glutamate/gamma-aminobutyrate anti-porter [K20265]
- BVU_0009: putative long-chain-fatty-acid-CoA ligase [K01897; EC 6.2.1.3]
- BVU_1484: putative long-chain-fatty-acid--CoA ligase [K01897; EC 6.2.1.3]
- BVU_3027: putative long-chain-fatty-acid-CoA ligase [K01897; EC 6.2.1.3]
- BVU_3870: putative long-chain-fatty-acid--CoA ligase [K01897; EC 6.2.1.3]
- BVU_0864: riboflavin biosynthesis protein ribD [K11752; EC 3.5.4.26, 1.1.1.193]
- BVU_0242: outer membrane protein oprM precursor [K18139]
- BVU_1675: putative transport related, lipoprotein [K18139]
- BVU_3593: outer membrane protein [K18139]
- BVU_3784: outer membrane protein oprM precursor [K18139]
- BVU_3354: conserved hypothetical protein [K03217]
- BVU_0991: protein-export membrane protein SecD/SecF [K12257]
- BVU_2612: putative protein-export membrane protein [K03075]
- BVU_0785: preprotein translocase SecY subunit [K03076]
- BVU_3820: conserved hypothetical protein with conserved domain [K03210]
- BVU_2568: putative preprotein translocase SecA component [K03070; EC 7.4.2.8]
- BVU_3281: recognition particle-docking protein FtsY [K03110]
- BVU_2214: putative signal recognition protein [K03106; EC 3.6.5.4]
